A KEGG organism pathway
Organism: Neorhizobium petrolearium (Prokaryotes > Bacteria > Alphaproteobacteria > Neorhizobium)
Projected from a reference pathway through KEGG orthologs, so not all of it need apply to this organism.
Only part of this genome's gene assignments is listed here.

Interactions and regulation (reference wiring, genes placed by orthology):
  QEO92_22985 [acrA] binds QEO92_15665 [acrB]/QEO92_22990 [acrB].
  lpxA activates KDO2-lipid A.

Genes:
  lpxA (QEO92_08705): acyl-ACP--UDP-N-acetylglucosamine O-acyltransferase [K00677; EC 2.3.1.129]
  QEO92_06870: N-acetylmuramoyl-L-alanine amidase [K01448; EC 3.5.1.28]
  QEO92_22985: efflux RND transporter periplasmic adaptor subunit [K03585]
  QEO92_04230: Do family serine endopeptidase [K04771; EC 3.4.21.107]
  QEO92_09655: DegQ family serine endoprotease [K04771; EC 3.4.21.107]
  QEO92_10885: Do family serine endopeptidase [K04771; EC 3.4.21.107]
  mprF (QEO92_22410): bifunctional lysylphosphatidylglycerol flippase/synthetase MprF [K14205; EC 2.3.2.3]
  QEO92_15665: efflux RND transporter permease subunit [K18138]
  QEO92_22990: efflux RND transporter permease subunit [K18138]

This pathway is Cationic antimicrobial peptide (CAMP) resistance - Neorhizobium petrolearium.
KEGG pathway npm01503
Class: Human Diseases > Drug resistance: antimicrobial
